Organism: Physcomitrium patens
Source: MapMan bin assignment (MapMan store resource 542)

Protease (2):
pp3c20_15780v3.1, pp3c23_8400v3.1

Protease (5):
pp3c12_22830v3.1, pp3c20_5760v3.1, pp3c23_14660v3.1, pp3c23_14665v3.1, pp3c24_15420v3.1

Stabilizing factor (20):
pp3c11_7280v3.1, pp3c11_7980v3.1, pp3c12_19450v3.1, pp3c14_1480v3.1, pp3c14_1501v3.1, pp3c16_4900v3.1, pp3c16_5010v3.1, pp3c16_5060v3.1, pp3c19_18250v3.1, pp3c23_8530v3.1, pp3c23_8550v3.1, pp3c24_9670v3.1, pp3c2_31380v3.1, pp3c3_16620v3.1, pp3c3_8090v3.1, pp3c3_8110v3.1, pp3c3_8130v3.1, pp3c3_8150v3.1, pp3c6_2560v3.1, pp3c9_16700v3.1

Factor (1):
pp3c2_13270v3.1

Photoprotective factor (2):
pp3c3_32790v3.1, pp3c8_5370v3.1

Assembly factor (1):
pp3c14_9580v3.1

Assembly factor (2):
pp3c19_15590v3.1, pp3c22_13930v3.1

Assembly factor (3):
pp3c9_660v3.1, pp3c15_550v3.1, pp3c26_630v3.1

Assembly factor (2):
pp3c22_16100v3.1 pp3s104_40v3.1

MapMan bin: Photosynthesis > photophosphorylation > photosystem II > repair and reassembly cycle
Identifier: 1.1.1.4
Parent bin: Photosynthesis > photophosphorylation > photosystem II
Child terms with annotated genes: Photosynthesis > photophosphorylation > photosystem II > repair and reassembly cycle > protease (FtsH1/5) (2); Photosynthesis > photophosphorylation > photosystem II > repair and reassembly cycle > protease (FtsH2/8) (5); Photosynthesis > photophosphorylation > photosystem II > repair and reassembly cycle > stabilizing factor (ELIP) (20); Photosynthesis > photophosphorylation > photosystem II > repair and reassembly cycle > repair factor (PPL1) (1); Photosynthesis > photophosphorylation > photosystem II > repair and reassembly cycle > photoprotective factor (MPH1) (2); Photosynthesis > photophosphorylation > photosystem II > repair and reassembly cycle > assembly factor (HHL1) (1); Photosynthesis > photophosphorylation > photosystem II > repair and reassembly cycle > assembly factor (MET1) (2); Photosynthesis > photophosphorylation > photosystem II > repair and reassembly cycle > assembly factor (CYP38) (3); Photosynthesis > photophosphorylation > photosystem II > repair and reassembly cycle > assembly factor (LQY1) (2)
